# Ribosome biogenesis in eukaryotes - Schistocerca gregaria (desert locust) (part 8 of 8)
KEGG pathway sgre03008
Organism: Schistocerca gregaria (desert locust) (Eukaryotes > Animals > Insects > other Insecta)
The steps and any description are KEGG's general ones. This genome's genes are matched to them by orthology.

## Genes
* 126332769: large subunit 28S/25S ribosomal RNA [K01982]
* 126332774: large subunit 28S/25S ribosomal RNA [K01982]
* 126332780: large subunit 28S/25S ribosomal RNA [K01982]
* 126332804: large subunit 28S/25S ribosomal RNA [K01982]
* 126332805: large subunit 28S/25S ribosomal RNA [K01982]
* 126332812: large subunit 28S/25S ribosomal RNA [K01982]
* 126332821: large subunit 28S/25S ribosomal RNA [K01982]
* 126332822: large subunit 28S/25S ribosomal RNA [K01982]
* 126332823: large subunit 28S/25S ribosomal RNA [K01982]
* 126332833: large subunit 28S/25S ribosomal RNA [K01982]
* 126332858: large subunit 28S/25S ribosomal RNA [K01982]
* 126332862: large subunit 28S/25S ribosomal RNA [K01982]
* 126332867: large subunit 28S/25S ribosomal RNA [K01982]
* 126332868: large subunit 28S/25S ribosomal RNA [K01982]
* 126332869: large subunit 28S/25S ribosomal RNA [K01982]
* 126332880: large subunit 28S/25S ribosomal RNA [K01982]
* 126332882: large subunit 28S/25S ribosomal RNA [K01982]
* 126332883: large subunit 28S/25S ribosomal RNA [K01982]
* 126332891: large subunit 28S/25S ribosomal RNA [K01982]
* 126332894: large subunit 28S/25S ribosomal RNA [K01982]
* 126332984: large subunit 28S/25S ribosomal RNA [K01982]
* 126332985: large subunit 28S/25S ribosomal RNA [K01982]
* 126332986: large subunit 28S/25S ribosomal RNA [K01982]
* 126332994: large subunit 28S/25S ribosomal RNA [K01982]
* 126332998: large subunit 28S/25S ribosomal RNA [K01982]
* 126333005: large subunit 28S/25S ribosomal RNA [K01982]
* 126333006: large subunit 28S/25S ribosomal RNA [K01982]
* 126333020: large subunit 28S/25S ribosomal RNA [K01982]
* 126333021: large subunit 28S/25S ribosomal RNA [K01982]
* 126333022: large subunit 28S/25S ribosomal RNA [K01982]
* 126333029: large subunit 28S/25S ribosomal RNA [K01982]
* 126333030: large subunit 28S/25S ribosomal RNA [K01982]
* 126333038: large subunit 28S/25S ribosomal RNA [K01982]
* 126333039: large subunit 28S/25S ribosomal RNA [K01982]
* 126333040: large subunit 28S/25S ribosomal RNA [K01982]
* 126333049: large subunit 28S/25S ribosomal RNA [K01982]
* 126333050: large subunit 28S/25S ribosomal RNA [K01982]
* 126333051: large subunit 28S/25S ribosomal RNA [K01982]
* 126333260: large subunit 28S/25S ribosomal RNA [K01982]
* 126333261: large subunit 28S/25S ribosomal RNA [K01982]
* 126333262: large subunit 28S/25S ribosomal RNA [K01982]
* 126333323: large subunit 28S/25S ribosomal RNA [K01982]
* 126333328: large subunit 28S/25S ribosomal RNA [K01982]
* 126333357: large subunit 28S/25S ribosomal RNA [K01982]
* 126333358: large subunit 28S/25S ribosomal RNA [K01982]
* 126333359: large subunit 28S/25S ribosomal RNA [K01982]
* 126333367: large subunit 28S/25S ribosomal RNA [K01982]
* 126333368: large subunit 28S/25S ribosomal RNA [K01982]
* 126333372: large subunit 28S/25S ribosomal RNA [K01982]
* 126333373: large subunit 28S/25S ribosomal RNA [K01982]
* 126333374: large subunit 28S/25S ribosomal RNA [K01982]
* 126333385: large subunit 28S/25S ribosomal RNA [K01982]
* 126333388: large subunit 28S/25S ribosomal RNA [K01982]
* 126333389: large subunit 28S/25S ribosomal RNA [K01982]
* 126333395: large subunit 28S/25S ribosomal RNA [K01982]
* 126333396: large subunit 28S/25S ribosomal RNA [K01982]
* 126333410: large subunit 28S/25S ribosomal RNA [K01982]
* 126333411: large subunit 28S/25S ribosomal RNA [K01982]
* 126333413: large subunit 28S/25S ribosomal RNA [K01982]
* 126333414: large subunit 28S/25S ribosomal RNA [K01982]
* 126333415: large subunit 28S/25S ribosomal RNA [K01982]
* 126333421: large subunit 28S/25S ribosomal RNA [K01982]
* 126333422: large subunit 28S/25S ribosomal RNA [K01982]
* 126333432: large subunit 28S/25S ribosomal RNA [K01982]
* 126333433: large subunit 28S/25S ribosomal RNA [K01982]
* 126333435: large subunit 28S/25S ribosomal RNA [K01982]
* 126333436: large subunit 28S/25S ribosomal RNA [K01982]
* 126333437: large subunit 28S/25S ribosomal RNA [K01982]
* 126333445: large subunit 28S/25S ribosomal RNA [K01982]
* 126333446: large subunit 28S/25S ribosomal RNA [K01982]
* 126333447: large subunit 28S/25S ribosomal RNA [K01982]
* 126333458: large subunit 28S/25S ribosomal RNA [K01982]
* 126333460: large subunit 28S/25S ribosomal RNA [K01982]
* 126333465: large subunit 28S/25S ribosomal RNA [K01982]
* 126333469: large subunit 28S/25S ribosomal RNA [K01982]
* 126333476: large subunit 28S/25S ribosomal RNA [K01982]
* 126333480: large subunit 28S/25S ribosomal RNA [K01982]
* 126333483: large subunit 28S/25S ribosomal RNA [K01982]
* 126333486: large subunit 28S/25S ribosomal RNA [K01982]
* 126333491: large subunit 28S/25S ribosomal RNA [K01982]
* 126333492: large subunit 28S/25S ribosomal RNA [K01982]
* 126333500: large subunit 28S/25S ribosomal RNA [K01982]
* 126333501: large subunit 28S/25S ribosomal RNA [K01982]
* 126333580: large subunit 28S/25S ribosomal RNA [K01982]
* 126333583: large subunit 28S/25S ribosomal RNA [K01982]
* 126333584: large subunit 28S/25S ribosomal RNA [K01982]
* 126333585: large subunit 28S/25S ribosomal RNA [K01982]
* 126333615: large subunit 28S/25S ribosomal RNA [K01982]
* 126333619: large subunit 28S/25S ribosomal RNA [K01982]
* 126333624: large subunit 28S/25S ribosomal RNA [K01982]
* 126333625: large subunit 28S/25S ribosomal RNA [K01982]
* 126333626: large subunit 28S/25S ribosomal RNA [K01982]
* 126333633: large subunit 28S/25S ribosomal RNA [K01982]
* 126333634: large subunit 28S/25S ribosomal RNA [K01982]
* 126333645: large subunit 28S/25S ribosomal RNA [K01982]
* 126333647: large subunit 28S/25S ribosomal RNA [K01982]
* 126333651: large subunit 28S/25S ribosomal RNA [K01982]
* 126333656: large subunit 28S/25S ribosomal RNA [K01982]
* 126333657: large subunit 28S/25S ribosomal RNA [K01982]
* 126333663: large subunit 28S/25S ribosomal RNA [K01982]
* 126333667: large subunit 28S/25S ribosomal RNA [K01982]
* 126333669: large subunit 28S/25S ribosomal RNA [K01982]
* 126333674: large subunit 28S/25S ribosomal RNA [K01982]
* 126333779: large subunit 28S/25S ribosomal RNA [K01982]
* 126333781: large subunit 28S/25S ribosomal RNA [K01982]
* 126333785: large subunit 28S/25S ribosomal RNA [K01982]
* 126333788: large subunit 28S/25S ribosomal RNA [K01982]
* 126333789: large subunit 28S/25S ribosomal RNA [K01982]
* 126333800: large subunit 28S/25S ribosomal RNA [K01982]
* 126333801: large subunit 28S/25S ribosomal RNA [K01982]
* 126333809: large subunit 28S/25S ribosomal RNA [K01982]
* 126333812: large subunit 28S/25S ribosomal RNA [K01982]
* 126333813: large subunit 28S/25S ribosomal RNA [K01982]
* 126333820: large subunit 28S/25S ribosomal RNA [K01982]
* 126333854: large subunit 28S/25S ribosomal RNA [K01982]
* 126333856: large subunit 28S/25S ribosomal RNA [K01982]
* 126333857: large subunit 28S/25S ribosomal RNA [K01982]
* 126333858: large subunit 28S/25S ribosomal RNA [K01982]
* 126333859: large subunit 28S/25S ribosomal RNA [K01982]
* 126333860: large subunit 28S/25S ribosomal RNA [K01982]
* 126333861: large subunit 28S/25S ribosomal RNA [K01982]
* 126333862: large subunit 28S/25S ribosomal RNA [K01982]
* 126333863: large subunit 28S/25S ribosomal RNA [K01982]
* 126333864: large subunit 28S/25S ribosomal RNA [K01982]
* 126333865: large subunit 28S/25S ribosomal RNA [K01982]
* 126333867: large subunit 28S/25S ribosomal RNA [K01982]
* 126333868: large subunit 28S/25S ribosomal RNA [K01982]
* 126333869: large subunit 28S/25S ribosomal RNA [K01982]
* 126333870: large subunit 28S/25S ribosomal RNA [K01982]
* 126333871: large subunit 28S/25S ribosomal RNA [K01982]
* 126333926: large subunit 28S/25S ribosomal RNA [K01982]
* 126333927: large subunit 28S/25S ribosomal RNA [K01982]
* 126333928: large subunit 28S/25S ribosomal RNA [K01982]
* 126333935: large subunit 28S/25S ribosomal RNA [K01982]
* 126333965: large subunit 28S/25S ribosomal RNA [K01982]
* 126333966: large subunit 28S/25S ribosomal RNA [K01982]
* 126333974: large subunit 28S/25S ribosomal RNA [K01982]
* 126333975: large subunit 28S/25S ribosomal RNA [K01982]
* 126333986: large subunit 28S/25S ribosomal RNA [K01982]
* 126333988: large subunit 28S/25S ribosomal RNA [K01982]
* 126333989: large subunit 28S/25S ribosomal RNA [K01982]
* 126333999: large subunit 28S/25S ribosomal RNA [K01982]
* 126334004: large subunit 28S/25S ribosomal RNA [K01982]
* 126334005: large subunit 28S/25S ribosomal RNA [K01982]
* 126334006: large subunit 28S/25S ribosomal RNA [K01982]
* 126334016: large subunit 28S/25S ribosomal RNA [K01982]
* 126334017: large subunit 28S/25S ribosomal RNA [K01982]
* 126334018: large subunit 28S/25S ribosomal RNA [K01982]
* 126334025: large subunit 28S/25S ribosomal RNA [K01982]
* 126334029: large subunit 28S/25S ribosomal RNA [K01982]
* 126334032: large subunit 28S/25S ribosomal RNA [K01982]
* 126334033: large subunit 28S/25S ribosomal RNA [K01982]
* 126334045: large subunit 28S/25S ribosomal RNA [K01982]
* 126334049: large subunit 28S/25S ribosomal RNA [K01982]
* 126334055: large subunit 28S/25S ribosomal RNA [K01982]
* 126334056: large subunit 28S/25S ribosomal RNA [K01982]
* 126334057: large subunit 28S/25S ribosomal RNA [K01982]
* 126334058: large subunit 28S/25S ribosomal RNA [K01982]
* 126334129: large subunit 28S/25S ribosomal RNA [K01982]
* 126334130: large subunit 28S/25S ribosomal RNA [K01982]
* 126334131: large subunit 28S/25S ribosomal RNA [K01982]
* 126334137: large subunit 28S/25S ribosomal RNA [K01982]
* 126334141: large subunit 28S/25S ribosomal RNA [K01982]
* 126334143: large subunit 28S/25S ribosomal RNA [K01982]
* 126334147: large subunit 28S/25S ribosomal RNA [K01982]
* 126334161: large subunit 28S/25S ribosomal RNA [K01982]
* 126334162: large subunit 28S/25S ribosomal RNA [K01982]
* 126334168: large subunit 28S/25S ribosomal RNA [K01982]
* 126334169: large subunit 28S/25S ribosomal RNA [K01982]
* 126334176: large subunit 28S/25S ribosomal RNA [K01982]
* 126334177: large subunit 28S/25S ribosomal RNA [K01982]
* 126334246: large subunit 28S/25S ribosomal RNA [K01982]
* 126334247: large subunit 28S/25S ribosomal RNA [K01982]
* 126334252: large subunit 28S/25S ribosomal RNA [K01982]
* 126334253: large subunit 28S/25S ribosomal RNA [K01982]
* 126334299: large subunit 28S/25S ribosomal RNA [K01982]
* 126334302: large subunit 28S/25S ribosomal RNA [K01982]
* 126334305: large subunit 28S/25S ribosomal RNA [K01982]
* 126334306: large subunit 28S/25S ribosomal RNA [K01982]
* 126334307: large subunit 28S/25S ribosomal RNA [K01982]
* 126334317: large subunit 28S/25S ribosomal RNA [K01982]
* 126334320: large subunit 28S/25S ribosomal RNA [K01982]
* 126334321: large subunit 28S/25S ribosomal RNA [K01982]
* 126334328: large subunit 28S/25S ribosomal RNA [K01982]
* 126334335: large subunit 28S/25S ribosomal RNA [K01982]
* 126334339: large subunit 28S/25S ribosomal RNA [K01982]
* 126334364: large subunit 28S/25S ribosomal RNA [K01982]
* 126334368: large subunit 28S/25S ribosomal RNA [K01982]
* 126334370: large subunit 28S/25S ribosomal RNA [K01982]
* 126334375: large subunit 28S/25S ribosomal RNA [K01982]
* 126334377: large subunit 28S/25S ribosomal RNA [K01982]
* 126334381: large subunit 28S/25S ribosomal RNA [K01982]
* 126334427: large subunit 28S/25S ribosomal RNA [K01982]
* 126334428: large subunit 28S/25S ribosomal RNA [K01982]
* 126334430: large subunit 28S/25S ribosomal RNA [K01982]
* 126334457: large subunit 28S/25S ribosomal RNA [K01982]
* 126334458: large subunit 28S/25S ribosomal RNA [K01982]
* 126357253: large subunit 28S/25S ribosomal RNA [K01982]
* 126357254: large subunit 28S/25S ribosomal RNA [K01982]
* 126357255: large subunit 28S/25S ribosomal RNA [K01982]
* 126357256: large subunit 28S/25S ribosomal RNA [K01982]
* 126357257: large subunit 28S/25S ribosomal RNA [K01982]
* 126357258: large subunit 28S/25S ribosomal RNA [K01982]
* 126357259: large subunit 28S/25S ribosomal RNA [K01982]
* 126357261: large subunit 28S/25S ribosomal RNA [K01982]
* 126357262: large subunit 28S/25S ribosomal RNA [K01982]
* 126357263: large subunit 28S/25S ribosomal RNA [K01982]
* 126357264: large subunit 28S/25S ribosomal RNA [K01982]
* 126357265: large subunit 28S/25S ribosomal RNA [K01982]
* 126357267: large subunit 28S/25S ribosomal RNA [K01982]
* 126357268: large subunit 28S/25S ribosomal RNA [K01982]
* 126357269: large subunit 28S/25S ribosomal RNA [K01982]
* 126357271: large subunit 28S/25S ribosomal RNA [K01982]
* 126357273: large subunit 28S/25S ribosomal RNA [K01982]
* 126357274: large subunit 28S/25S ribosomal RNA [K01982]
* 126357275: large subunit 28S/25S ribosomal RNA [K01982]
* 126279308: 5.8S ribosomal RNA [K01986]
* 126299995: 5.8S ribosomal RNA [K01986]
* 126300000: 5.8S ribosomal RNA [K01986]
* 126301215: 5.8S ribosomal RNA [K01986]
* 126301218: 5.8S ribosomal RNA [K01986]
* 126301229: 5.8S ribosomal RNA [K01986]
* 126304849: 5.8S ribosomal RNA [K01986]
* 126304854: 5.8S ribosomal RNA [K01986]
* 126304859: 5.8S ribosomal RNA [K01986]
* 126304860: 5.8S ribosomal RNA [K01986]
* 126304861: 5.8S ribosomal RNA [K01986]
* 126304865: 5.8S ribosomal RNA [K01986]
* 126305287: 5.8S ribosomal RNA [K01986]
* 126305323: 5.8S ribosomal RNA [K01986]
* 126305370: 5.8S ribosomal RNA [K01986]
* 126305408: 5.8S ribosomal RNA [K01986]
* 126305436: 5.8S ribosomal RNA [K01986]
* 126305450: 5.8S ribosomal RNA [K01986]
* 126305452: 5.8S ribosomal RNA [K01986]
* 126305471: 5.8S ribosomal RNA [K01986]
* 126307552: 5.8S ribosomal RNA [K01986]
* 126307555: 5.8S ribosomal RNA [K01986]
* 126307573: 5.8S ribosomal RNA [K01986]
* 126311134: 5.8S ribosomal RNA [K01986]
* 126311135: 5.8S ribosomal RNA [K01986]
* 126311140: 5.8S ribosomal RNA [K01986]
* 126311158: 5.8S ribosomal RNA [K01986]
* 126311311: 5.8S ribosomal RNA [K01986]
* 126311676: 5.8S ribosomal RNA [K01986]
* 126312982: 5.8S ribosomal RNA [K01986]
* 126312995: 5.8S ribosomal RNA [K01986]
* 126313014: 5.8S ribosomal RNA [K01986]
* 126313289: 5.8S ribosomal RNA [K01986]
* 126313428: 5.8S ribosomal RNA [K01986]
* 126313526: 5.8S ribosomal RNA [K01986]
* 126313627: 5.8S ribosomal RNA [K01986]
* 126313681: 5.8S ribosomal RNA [K01986]
* 126313708: 5.8S ribosomal RNA [K01986]
* 126314053: 5.8S ribosomal RNA [K01986]
* 126314292: 5.8S ribosomal RNA [K01986]
* 126314353: 5.8S ribosomal RNA [K01986]
* 126315133: 5.8S ribosomal RNA [K01986]
* 126315173: 5.8S ribosomal RNA [K01986]
* 126315944: 5.8S ribosomal RNA [K01986]
* 126315945: 5.8S ribosomal RNA [K01986]
* 126315950: 5.8S ribosomal RNA [K01986]
* 126316527: 5.8S ribosomal RNA [K01986]
* 126316554: 5.8S ribosomal RNA [K01986]
* 126316602: 5.8S ribosomal RNA [K01986]
* 126316616: 5.8S ribosomal RNA [K01986]
* 126316856: 5.8S ribosomal RNA [K01986]
* 126316888: 5.8S ribosomal RNA [K01986]
* 126317019: 5.8S ribosomal RNA [K01986]
* 126317127: 5.8S ribosomal RNA [K01986]
* 126317346: 5.8S ribosomal RNA [K01986]
* 126317366: 5.8S ribosomal RNA [K01986]
* 126317378: 5.8S ribosomal RNA [K01986]
* 126317396: 5.8S ribosomal RNA [K01986]
* 126317401: 5.8S ribosomal RNA [K01986]
* 126317550: 5.8S ribosomal RNA [K01986]
* 126317595: 5.8S ribosomal RNA [K01986]
* 126317619: 5.8S ribosomal RNA [K01986]
* 126317824: 5.8S ribosomal RNA [K01986]
* 126317900: 5.8S ribosomal RNA [K01986]
* 126318001: 5.8S ribosomal RNA [K01986]
* 126318007: 5.8S ribosomal RNA [K01986]
* 126318013: 5.8S ribosomal RNA [K01986]
* 126318021: 5.8S ribosomal RNA [K01986]
* 126318049: 5.8S ribosomal RNA [K01986]
* 126318056: 5.8S ribosomal RNA [K01986]
* 126318080: 5.8S ribosomal RNA [K01986]
* 126318190: 5.8S ribosomal RNA [K01986]
* 126318251: 5.8S ribosomal RNA [K01986]
* 126318257: 5.8S ribosomal RNA [K01986]
* 126318267: 5.8S ribosomal RNA [K01986]
* 126318387: 5.8S ribosomal RNA [K01986]
* 126318496: 5.8S ribosomal RNA [K01986]
* 126318501: 5.8S ribosomal RNA [K01986]
* 126318505: 5.8S ribosomal RNA [K01986]
* 126319526: 5.8S ribosomal RNA [K01986]
* 126319529: 5.8S ribosomal RNA [K01986]
* 126320050: 5.8S ribosomal RNA [K01986]
* 126320076: 5.8S ribosomal RNA [K01986]
* 126320132: 5.8S ribosomal RNA [K01986]
* 126320219: 5.8S ribosomal RNA [K01986]
* 126320227: 5.8S ribosomal RNA [K01986]
* 126320296: 5.8S ribosomal RNA [K01986]
* 126320708: 5.8S ribosomal RNA [K01986]
* 126321756: 5.8S ribosomal RNA [K01986]
* 126321761: 5.8S ribosomal RNA [K01986]
* 126321780: 5.8S ribosomal RNA [K01986]
* 126321812: 5.8S ribosomal RNA [K01986]
* 126321924: 5.8S ribosomal RNA [K01986]
* 126321941: 5.8S ribosomal RNA [K01986]
* 126322002: 5.8S ribosomal RNA [K01986]
* 126322003: 5.8S ribosomal RNA [K01986]
* 126322241: 5.8S ribosomal RNA [K01986]
* 126322246: 5.8S ribosomal RNA [K01986]
* 126322283: 5.8S ribosomal RNA [K01986]
* 126322294: 5.8S ribosomal RNA [K01986]
* 126322331: 5.8S ribosomal RNA [K01986]
* 126322646: 5.8S ribosomal RNA [K01986]
* 126322647: 5.8S ribosomal RNA [K01986]
* 126322738: 5.8S ribosomal RNA [K01986]
* 126322772: 5.8S ribosomal RNA [K01986]
* 126322792: 5.8S ribosomal RNA [K01986]
* 126322806: 5.8S ribosomal RNA [K01986]
* 126322808: 5.8S ribosomal RNA [K01986]
* 126322906: 5.8S ribosomal RNA [K01986]
* 126322908: 5.8S ribosomal RNA [K01986]
* 126323146: 5.8S ribosomal RNA [K01986]
* 126323660: 5.8S ribosomal RNA [K01986]
* 126323837: 5.8S ribosomal RNA [K01986]
* 126325256: 5.8S ribosomal RNA [K01986]
* 126325261: 5.8S ribosomal RNA [K01986]
* 126325263: 5.8S ribosomal RNA [K01986]
* 126325355: 5.8S ribosomal RNA [K01986]
* 126325356: 5.8S ribosomal RNA [K01986]
* 126325358: 5.8S ribosomal RNA [K01986]
* 126325365: 5.8S ribosomal RNA [K01986]
* 126325413: 5.8S ribosomal RNA [K01986]
* 126325442: 5.8S ribosomal RNA [K01986]
* 126325446: 5.8S ribosomal RNA [K01986]
* 126325472: 5.8S ribosomal RNA [K01986]
* 126325553: 5.8S ribosomal RNA [K01986]
* 126325566: 5.8S ribosomal RNA [K01986]
* 126325611: 5.8S ribosomal RNA [K01986]
* 126325615: 5.8S ribosomal RNA [K01986]
* 126325627: 5.8S ribosomal RNA [K01986]
* 126325653: 5.8S ribosomal RNA [K01986]
* 126325662: 5.8S ribosomal RNA [K01986]
* 126325665: 5.8S ribosomal RNA [K01986]
* 126325697: 5.8S ribosomal RNA [K01986]
* 126325774: 5.8S ribosomal RNA [K01986]
* 126325981: 5.8S ribosomal RNA [K01986]
* 126325994: 5.8S ribosomal RNA [K01986]
* 126326023: 5.8S ribosomal RNA [K01986]
* 126326106: 5.8S ribosomal RNA [K01986]
* 126326376: 5.8S ribosomal RNA [K01986]
* 126326379: 5.8S ribosomal RNA [K01986]
* 126326381: 5.8S ribosomal RNA [K01986]
* 126326686: 5.8S ribosomal RNA [K01986]
* 126327011: 5.8S ribosomal RNA [K01986]
* 126327038: 5.8S ribosomal RNA [K01986]
* 126327081: 5.8S ribosomal RNA [K01986]
* 126327113: 5.8S ribosomal RNA [K01986]
* 126327252: 5.8S ribosomal RNA [K01986]
* 126327283: 5.8S ribosomal RNA [K01986]
* 126327284: 5.8S ribosomal RNA [K01986]
* 126327432: 5.8S ribosomal RNA [K01986]
* 126327525: 5.8S ribosomal RNA [K01986]
* 126327555: 5.8S ribosomal RNA [K01986]
* 126327716: 5.8S ribosomal RNA [K01986]
* 126327728: 5.8S ribosomal RNA [K01986]
* 126327849: 5.8S ribosomal RNA [K01986]
* 126327868: 5.8S ribosomal RNA [K01986]
* 126327869: 5.8S ribosomal RNA [K01986]
* 126327893: 5.8S ribosomal RNA [K01986]
* 126328112: 5.8S ribosomal RNA [K01986]
* 126328330: 5.8S ribosomal RNA [K01986]
* 126328343: 5.8S ribosomal RNA [K01986]
* 126328365: 5.8S ribosomal RNA [K01986]
* 126328412: 5.8S ribosomal RNA [K01986]
* 126328701: 5.8S ribosomal RNA [K01986]
* 126328870: 5.8S ribosomal RNA [K01986]
* 126328882: 5.8S ribosomal RNA [K01986]
* 126328939: 5.8S ribosomal RNA [K01986]
* 126328961: 5.8S ribosomal RNA [K01986]
* 126329056: 5.8S ribosomal RNA [K01986]
* 126329349: 5.8S ribosomal RNA [K01986]
* 126329350: 5.8S ribosomal RNA [K01986]
* 126329365: 5.8S ribosomal RNA [K01986]
* 126329366: 5.8S ribosomal RNA [K01986]
* 126329379: 5.8S ribosomal RNA [K01986]
* 126329507: 5.8S ribosomal RNA [K01986]
* 126329508: 5.8S ribosomal RNA [K01986]
* 126329557: 5.8S ribosomal RNA [K01986]
* 126329654: 5.8S ribosomal RNA [K01986]
* 126329708: 5.8S ribosomal RNA [K01986]
* 126329904: 5.8S ribosomal RNA [K01986]
* 126329959: 5.8S ribosomal RNA [K01986]
* 126330027: 5.8S ribosomal RNA [K01986]
* 126330031: 5.8S ribosomal RNA [K01986]
* 126330032: 5.8S ribosomal RNA [K01986]
* 126330042: 5.8S ribosomal RNA [K01986]
* 126330093: 5.8S ribosomal RNA [K01986]
* 126330107: 5.8S ribosomal RNA [K01986]
* 126330194: 5.8S ribosomal RNA [K01986]
* 126330213: 5.8S ribosomal RNA [K01986]
* 126330218: 5.8S ribosomal RNA [K01986]
* 126330487: 5.8S ribosomal RNA [K01986]
* 126330489: 5.8S ribosomal RNA [K01986]
* 126330533: 5.8S ribosomal RNA [K01986]
* 126330588: 5.8S ribosomal RNA [K01986]
* 126330616: 5.8S ribosomal RNA [K01986]
* 126330626: 5.8S ribosomal RNA [K01986]
* 126330678: 5.8S ribosomal RNA [K01986]
* 126330681: 5.8S ribosomal RNA [K01986]
* 126330793: 5.8S ribosomal RNA [K01986]
* 126330860: 5.8S ribosomal RNA [K01986]
* 126331624: 5.8S ribosomal RNA [K01986]
* 126331821: 5.8S ribosomal RNA [K01986]
* 126331827: 5.8S ribosomal RNA [K01986]
* 126331842: 5.8S ribosomal RNA [K01986]
* 126331856: 5.8S ribosomal RNA [K01986]
* 126331863: 5.8S ribosomal RNA [K01986]
* 126331866: 5.8S ribosomal RNA [K01986]
* 126331890: 5.8S ribosomal RNA [K01986]
* 126332467: 5.8S ribosomal RNA [K01986]
* 126332478: 5.8S ribosomal RNA [K01986]
* 126332492: 5.8S ribosomal RNA [K01986]
* 126332701: 5.8S ribosomal RNA [K01986]
* 126332709: 5.8S ribosomal RNA [K01986]
* 126332710: 5.8S ribosomal RNA [K01986]
* 126332768: 5.8S ribosomal RNA [K01986]
* 126332872: 5.8S ribosomal RNA [K01986]
* 126332874: 5.8S ribosomal RNA [K01986]
* 126332886: 5.8S ribosomal RNA [K01986]
* 126332980: 5.8S ribosomal RNA [K01986]
* 126333009: 5.8S ribosomal RNA [K01986]
* 126333027: 5.8S ribosomal RNA [K01986]
* 126333042: 5.8S ribosomal RNA [K01986]
* 126333047: 5.8S ribosomal RNA [K01986]
* 126333322: 5.8S ribosomal RNA [K01986]
* 126333394: 5.8S ribosomal RNA [K01986]
* 126333398: 5.8S ribosomal RNA [K01986]
* 126333427: 5.8S ribosomal RNA [K01986]
* 126333439: 5.8S ribosomal RNA [K01986]
* 126333484: 5.8S ribosomal RNA [K01986]
* 126333646: 5.8S ribosomal RNA [K01986]
* 126333655: 5.8S ribosomal RNA [K01986]
* 126333670: 5.8S ribosomal RNA [K01986]
* 126333866: 5.8S ribosomal RNA [K01986]
* 126333925: 5.8S ribosomal RNA [K01986]
* 126333930: 5.8S ribosomal RNA [K01986]
* 126333933: 5.8S ribosomal RNA [K01986]
* 126334000: 5.8S ribosomal RNA [K01986]
* 126334123: 5.8S ribosomal RNA [K01986]
* 126334142: 5.8S ribosomal RNA [K01986]
* 126334155: 5.8S ribosomal RNA [K01986]
* 126334171: 5.8S ribosomal RNA [K01986]
* 126334297: 5.8S ribosomal RNA [K01986]
* 126334314: 5.8S ribosomal RNA [K01986]
* 126334318: 5.8S ribosomal RNA [K01986]
* 126356760: 5.8S ribosomal RNA [K01986]
* 126356769: 5.8S ribosomal RNA [K01986]
* 126356782: 5.8S ribosomal RNA [K01986]
* 126356785: 5.8S ribosomal RNA [K01986]
* 126356796: 5.8S ribosomal RNA [K01986]
* CkIIalpha (126273109): casein kinase II subunit alpha [K03097; EC 2.7.11.1]
* 126316714: uncharacterized protein LOC126316714 [K03097; EC 2.7.11.1]
* 126292105: casein kinase II subunit beta [K03115]
* 126292107: casein kinase II subunit beta-like [K03115]
* 126292298: casein kinase II subunit beta-like isoform X1 [K03115]
* 126299525: casein kinase II subunit beta-like isoform X1 [K03115]
* drosha (126354294): ribonuclease 3 isoform X1 [K03685; EC 3.1.26.3]
* 126356305: serine\/threonine-protein kinase RIO1-like [K07178; EC 2.7.11.1]
* RIOK2 (126281179): serine\/threonine-protein kinase RIO2 isoform X1 [K07179; EC 2.7.11.1]
* 126266646: GTP-binding nuclear protein Ran [K07936]
* 126326244: GTP-binding nuclear protein Ran-like [K07936]
* 126353207: GTP-binding nuclear protein Ran [K07936]
* Rtc1 (126355129): RNA 3'-terminal phosphate cyclase-like protein [K11108]
* Gar1 (126299275): H/ACA ribonucleoprotein complex subunit 1 [K11128]
* NHP2 (126355208): H/ACA ribonucleoprotein complex subunit 2 [K11129]
* 126282196: RNA-binding protein NOB1 [K11883]
* pcm (126293418): 5'-3' exoribonuclease 1 [K12618; EC 3.1.13.-]
* Rat1 (126359934): 5'-3' exoribonuclease 2 [K12619; EC 3.1.13.-]
* hoip (126355004): U4/U6 small nuclear ribonucleoprotein SNU13 [K12845]
* 126335051: oligoribonuclease [K13288; EC 3.1.-.-]
* Nxt1 (126268197): NTF2-related export protein 1/2 [K14285]
* emb (126279057): exportin-1 [K14290]
* 126326520: exportin-1-like [K14290]
* 126274925: small nucleolar RNA SNORD3 [K14483]
* 126274926: small nucleolar RNA SNORD3 [K14483]
* 126274927: small nucleolar RNA SNORD3 [K14483]
* 126317015: small nucleolar RNA SNORD3 [K14483]
* 126356831: small nucleolar RNA SNORD3 [K14483]
* 126356832: small nucleolar RNA SNORD3 [K14483]
* 126356833: small nucleolar RNA SNORD3 [K14483]
* 126356834: small nucleolar RNA SNORD3 [K14483]
* 126356835: small nucleolar RNA SNORD3 [K14483]
* 126356836: small nucleolar RNA SNORD3 [K14483]
* 126356837: small nucleolar RNA SNORD3 [K14483]
* 126356838: small nucleolar RNA SNORD3 [K14483]
* 126356839: small nucleolar RNA SNORD3 [K14483]
* 126356840: small nucleolar RNA SNORD3 [K14483]
* 126356842: small nucleolar RNA SNORD3 [K14483]
* 126356843: small nucleolar RNA SNORD3 [K14483]
* 126356845: small nucleolar RNA SNORD3 [K14483]
* 126356846: small nucleolar RNA SNORD3 [K14483]
* 126356847: small nucleolar RNA SNORD3 [K14483]
* 126356848: small nucleolar RNA SNORD3 [K14483]
* 126356849: small nucleolar RNA SNORD3 [K14483]
* 126356850: small nucleolar RNA SNORD3 [K14483]
* 126356851: small nucleolar RNA SNORD3 [K14483]
* 126356852: small nucleolar RNA SNORD3 [K14483]
* 126356854: small nucleolar RNA SNORD3 [K14483]
* 126356855: small nucleolar RNA SNORD3 [K14483]
* 126356856: small nucleolar RNA SNORD3 [K14483]
* 126356857: small nucleolar RNA SNORD3 [K14483]
* 126356858: small nucleolar RNA SNORD3 [K14483]
* 126356859: small nucleolar RNA SNORD3 [K14483]
* 126356860: small nucleolar RNA SNORD3 [K14483]
* 126356861: small nucleolar RNA SNORD3 [K14483]
* 126356862: small nucleolar RNA SNORD3 [K14483]
* 126356863: small nucleolar RNA SNORD3 [K14483]
* 126356865: small nucleolar RNA SNORD3 [K14483]
* 126356866: small nucleolar RNA SNORD3 [K14483]
* 126356867: small nucleolar RNA SNORD3 [K14483]
* 126356868: small nucleolar RNA SNORD3 [K14483]
* 126356869: small nucleolar RNA SNORD3 [K14483]
* 126356871: small nucleolar RNA SNORD3 [K14483]
* 126356872: small nucleolar RNA SNORD3 [K14483]
* 126356873: small nucleolar RNA SNORD3 [K14483]
* 126356874: small nucleolar RNA SNORD3 [K14483]
* 126356875: small nucleolar RNA SNORD3 [K14483]
* 126356877: small nucleolar RNA SNORD3 [K14483]
* 126356878: small nucleolar RNA SNORD3 [K14483]
* 126356879: small nucleolar RNA SNORD3 [K14483]
* 126356880: small nucleolar RNA SNORD3 [K14483]
* 126356881: small nucleolar RNA SNORD3 [K14483]
* 126356883: small nucleolar RNA SNORD3 [K14483]
* 126356884: small nucleolar RNA SNORD3 [K14483]
* 126356885: small nucleolar RNA SNORD3 [K14483]
* 126356887: small nucleolar RNA SNORD3 [K14483]
* 126356888: small nucleolar RNA SNORD3 [K14483]
* 126356890: small nucleolar RNA SNORD3 [K14483]
* 126356891: small nucleolar RNA SNORD3 [K14483]
* 126356892: small nucleolar RNA SNORD3 [K14483]
* 126356893: small nucleolar RNA SNORD3 [K14483]
* 126356894: small nucleolar RNA SNORD3 [K14483]
* 126356895: small nucleolar RNA SNORD3 [K14483]
* 126356896: small nucleolar RNA SNORD3 [K14483]
* 126356898: small nucleolar RNA SNORD3 [K14483]
* 126356899: small nucleolar RNA SNORD3 [K14483]
* 126356900: small nucleolar RNA SNORD3 [K14483]
* 126356902: small nucleolar RNA SNORD3 [K14483]
* 126356903: small nucleolar RNA SNORD3 [K14483]
* 126356904: small nucleolar RNA SNORD3 [K14483]
* 126356905: small nucleolar RNA SNORD3 [K14483]
* 126356906: small nucleolar RNA SNORD3 [K14483]
* 126356907: small nucleolar RNA SNORD3 [K14483]
* 126356908: small nucleolar RNA SNORD3 [K14483]
* 126356909: small nucleolar RNA SNORD3 [K14483]
* 126356910: small nucleolar RNA SNORD3 [K14483]
* 126356911: small nucleolar RNA SNORD3 [K14483]
* 126356913: small nucleolar RNA SNORD3 [K14483]
* 126356914: small nucleolar RNA SNORD3 [K14483]
* 126356915: small nucleolar RNA SNORD3 [K14483]
* 126356916: small nucleolar RNA SNORD3 [K14483]
* 126356917: small nucleolar RNA SNORD3 [K14483]
* 126356918: small nucleolar RNA SNORD3 [K14483]
* 126356919: small nucleolar RNA SNORD3 [K14483]
* 126356920: small nucleolar RNA SNORD3 [K14483]
* 126356921: small nucleolar RNA SNORD3 [K14483]
* 126356922: small nucleolar RNA SNORD3 [K14483]
* 126356924: small nucleolar RNA SNORD3 [K14483]
* 126356925: small nucleolar RNA SNORD3 [K14483]
* 126356926: small nucleolar RNA SNORD3 [K14483]
* 126356927: small nucleolar RNA SNORD3 [K14483]
* 126356928: small nucleolar RNA SNORD3 [K14483]
* 126356929: small nucleolar RNA SNORD3 [K14483]
* 126356930: small nucleolar RNA SNORD3 [K14483]
* 126356931: small nucleolar RNA SNORD3 [K14483]
* 126356932: small nucleolar RNA SNORD3 [K14483]
* 126356933: small nucleolar RNA SNORD3 [K14483]
* 126356935: small nucleolar RNA SNORD3 [K14483]
* 126356936: small nucleolar RNA SNORD3 [K14483]
* 126356937: small nucleolar RNA SNORD3 [K14483]
* 126356938: small nucleolar RNA SNORD3 [K14483]
* 126356939: small nucleolar RNA SNORD3 [K14483]
* 126356940: small nucleolar RNA SNORD3 [K14483]
* 126356941: small nucleolar RNA SNORD3 [K14483]
* 126356942: small nucleolar RNA SNORD3 [K14483]
* 126356943: small nucleolar RNA SNORD3 [K14483]
* 126356944: small nucleolar RNA SNORD3 [K14483]
* 126356946: small nucleolar RNA SNORD3 [K14483]
* 126356947: small nucleolar RNA SNORD3 [K14483]
* 126356948: small nucleolar RNA SNORD3 [K14483]
* 126356949: small nucleolar RNA SNORD3 [K14483]
* 126356950: small nucleolar RNA SNORD3 [K14483]
* 126356951: small nucleolar RNA SNORD3 [K14483]
* 126356952: small nucleolar RNA SNORD3 [K14483]
* 126356954: small nucleolar RNA SNORD3 [K14483]
* 126356955: small nucleolar RNA SNORD3 [K14483]
* 126356956: small nucleolar RNA SNORD3 [K14483]
* 126356958: small nucleolar RNA SNORD3 [K14483]
* 126356959: small nucleolar RNA SNORD3 [K14483]
* 126356960: small nucleolar RNA SNORD3 [K14483]
* 126356961: small nucleolar RNA SNORD3 [K14483]
* 126356962: small nucleolar RNA SNORD3 [K14483]
* 126356963: small nucleolar RNA SNORD3 [K14483]
* 126356964: small nucleolar RNA SNORD3 [K14483]
* 126356965: small nucleolar RNA SNORD3 [K14483]
* 126356966: small nucleolar RNA SNORD3 [K14483]
* 126356967: small nucleolar RNA SNORD3 [K14483]
* 126356969: small nucleolar RNA SNORD3 [K14483]
* 126356970: small nucleolar RNA SNORD3 [K14483]
* 126356971: small nucleolar RNA SNORD3 [K14483]
* 126356972: small nucleolar RNA SNORD3 [K14483]
* 126356973: small nucleolar RNA SNORD3 [K14483]
* 126356974: small nucleolar RNA SNORD3 [K14483]
* 126356975: small nucleolar RNA SNORD3 [K14483]
* 126356976: small nucleolar RNA SNORD3 [K14483]
* 126356977: small nucleolar RNA SNORD3 [K14483]
* 126356978: small nucleolar RNA SNORD3 [K14483]
* 126356981: small nucleolar RNA SNORD3 [K14483]
* 126356982: small nucleolar RNA SNORD3 [K14483]
* 126356983: small nucleolar RNA SNORD3 [K14483]
* 126356984: small nucleolar RNA SNORD3 [K14483]
* 126356985: small nucleolar RNA SNORD3 [K14483]
* 126356986: small nucleolar RNA SNORD3 [K14483]
* 126356987: small nucleolar RNA SNORD3 [K14483]
* 126356988: small nucleolar RNA SNORD3 [K14483]
* 126356989: small nucleolar RNA SNORD3 [K14483]
* 126356990: small nucleolar RNA SNORD3 [K14483]
* 126356992: small nucleolar RNA SNORD3 [K14483]
* 126356993: small nucleolar RNA SNORD3 [K14483]
* 126356994: small nucleolar RNA SNORD3 [K14483]
* 126356995: small nucleolar RNA SNORD3 [K14483]
* 126356996: small nucleolar RNA SNORD3 [K14483]
* 126356998: small nucleolar RNA SNORD3 [K14483]
* 126356999: small nucleolar RNA SNORD3 [K14483]
* 126357000: small nucleolar RNA SNORD3 [K14483]
* 126357001: small nucleolar RNA SNORD3 [K14483]
* 126357002: small nucleolar RNA SNORD3 [K14483]
* 126281444: RNA cytidine acetyltransferase-like [K14521; EC 2.3.1.-]
* Rpp25 (126355350): ribonuclease P protein subunit p25-like protein [K14525; EC 3.1.26.5]
* Rpp20 (126360729): ribonuclease P protein subunit p20 [K14527; EC 3.1.26.5]
* 126281785: ribosome assembly protein 1 [K14536; EC 3.6.5.-]
* Ns2 (126281801): nuclear GTP-binding protein [K14537]
* Ns1 (126356032): nuclear GTP-binding protein [K14538]
* Ns3 (126295123): large subunit GTPase 1 [K14539; EC 3.6.1.-]
* Mat89Ba (126281851): U3 small nucleolar RNA-associated protein 22 [K14544]
* 126283331: ribosomal RNA-processing protein 7 [K14545]
* 126281873: U3 small nucleolar RNA-associated protein 15 [K14549]
* 126292284: U3 small nucleolar RNA-associated protein 21 [K14554]
* 126330555: U3 small nucleolar RNA-associated protein 13 [K14555]
* 126354955: U3 small nucleolar RNA-associated protein 12 [K14556]
* 126330054: U3 small nucleolar ribonucleoprotein protein IMP3 [K14560]
* Bka (126279077): U3 small nucleolar RNA-associated protein 24 [K14566]
* 126284035: ribosomal RNA small subunit methyltransferase NEP1 [K14568; EC 2.1.1.260]
* 126325507: ribosomal RNA small subunit methyltransferase NEP1-like [K14568; EC 2.1.1.260]
* 126329994: ribosome biogenesis protein BMS1 [K14569]
* 126278344: ATPase family protein 2 homolog [K14575]
* 126315409: ATPase family protein 2 homolog [K14575]
* 126326213: casein kinase I-like [K14758; EC 2.7.11.1]
* Ak6 (126272163): adenylate kinase isoenzyme 6 [K18532; EC 2.7.4.3]
